Roxatidine Acetate H2 Anti-Histamine Action Pathway (SMP0123168, PW124517)

Organism: Homo sapiens
Category: Drug Action

Description:
Roxatidine Acetate is an histamine H2 receptor antagonist used to treat stomach ulcers and Gastroesophageal Reflux Disease (GERD). After being taken orally, it is absorbed in the GI tract and travels through the blood to get to the stomach epithelium. Ranitidine binds reversibly to the histamine H2 receptor blocking histamine from binding instead. This blocks the downstream Gs cascade which produces cyclic adenosine monophosphate (cAMP) which is an activator for the potassium-hydrogen ATPase pump (H+/K+ ATPase pump). The pump is responsible for secreting hydrogen ions into the stomach lumen increasing the acidity of the stomach environment. By blocking adenylate cyclase signalling pathway from the histamine H2 receptor less hydrogen ions are secreted into the stomach lumen increasing the pH. The less acidic environment doesn't irritate the stomach as much. The H+/K+ ATPase pump can still be activated through gastrin and acetylcholine through the phospholipase C signalling pathway, but blocking the adenylate cyclase pathway helps reduce the acidity.

Reactions among these elements:
1. Adenosine triphosphate => cAMP + Pyrophosphate; catalysed by Guanine nucleotide-binding protein alpha (GNAS), Adenylate Cyclase  (ADCY10)
2. Adenosine triphosphate => cAMP; catalysed by Guanine nucleotide-binding protein alpha (GNAS)
3. Water + Carbon dioxide => Hydrogen carbonate + Hydrogen Ion; catalysed by Carbonic anhydrase 1 (CA1)

Proteins:
Adenylate cyclase type 10 (ADCY10, Q96PN6); Chloride anion exchanger (SLC26A3, P40879); Solute carrier family 12 member 6 (SLC12A6, Q9UHW9); Carbonic anhydrase 1 (CA1, P00915); Histamine H2 receptor (HRH2, P25021); Potassium-transporting ATPase subunit beta (ATP4B, P51164); Potassium-transporting ATPase alpha chain 1 (ATP4A, P20648)

Genes in the diagram:
PRKACA, PRKACB, PRKAR1A, PRKAR1B, PRKAR2B, ATP1B4, GNAS, GNB1, PRKACG, PRKAR2A

Compounds and other labels in the diagram:
Activation; Adenosine triphosphate; Carbon dioxide; Chloride ion; Guanosine diphosphate; Histamine; Hydrochloric acid; Hydrogen; Hydrogen carbonate; Hydrogen Ion; Inhibition; Magnesium; Pentagastrin; Potassium; Protein kinase A; Roxatidine acetate; Sodium; Water; Zinc (II) ion

References:
PMID 10564076, PMID 29126136, PMID 31670611, PMID 11423534, PMID 11932268, PMID 12609998, PMID 3104879, PMID 2121614, PMID 15489334, PMID 1656976, PMID 15057823, PMID 2160952